Organism: Streptomyces nymphaeiformis. Proteins placed by automatic annotation (unreviewed entries).

Sub-pathway: 5-aminolevulinate from L-glutamyl-tRNA(Glu)
Step 1 of 2: glutamyl-tRNA reductase (EC 1.2.1.70). Genes: hemA (GGE06_006264, A0A7W7U5D4), hemA (GGE06_006774, A0A7W7U7Y1)
  (S)-4-amino-5-oxopentanoate + tRNA(Glu) + NADP(+) = L-glutamyl-tRNA(Glu) + NADPH + H(+) [RHEA:12344]
Step 2 of 2: glutamate-1-semialdehyde 2,1-aminomutase (EC 5.4.3.8). Genes: hemL (GGE06_006262, A0A7W7U585), hemL (GGE06_006802, A0A7W7U6F8)
  (S)-4-amino-5-oxopentanoate = 5-aminolevulinate [RHEA:14265]

Sub-pathway: coproporphyrinogen-III from 5-aminolevulinate
Step 1 of 4: porphobilinogen synthase (EC 4.2.1.24). Genes: GGE06_006265 (A0A7W7U5F8), GGE06_006777 (A0A7W7U8X1)
  2 5-aminolevulinate = porphobilinogen + 2 H2O + H(+) [RHEA:24064]
Step 4 of 4: uroporphyrinogen decarboxylase (EC 4.1.1.37). Genes: hemE (GGE06_006036, A0A7W7U4Y9)
  uroporphyrinogen III + 4 H(+) = coproporphyrinogen III + 4 CO2 [RHEA:19865]

Pathway: protoporphyrin-IX biosynthesis (porphyrin-containing compound metabolism) in Streptomyces nymphaeiformis.
